Organism: Nocardiopsis alborubida. Proteins placed by automatic annotation (unreviewed entries).

Sub-pathway: AMP from ADP
Step 1 of 1: adenylate kinase (EC 2.7.4.3). Genes: adk (HGB44_11670, A0A7X6RQ10)
  AMP + ATP = 2 ADP [RHEA:12973]

Sub-pathway: AMP from adenine
Step 1 of 1: adenine phosphoribosyltransferase (EC 2.4.2.7). Genes: apt (HGB44_08385, A0A7X6RPH3)
  AMP + diphosphate = 5-phospho-alpha-D-ribose 1-diphosphate + adenine [RHEA:16609]

Pathway: AMP biosynthesis via salvage pathway (purine metabolism) in Nocardiopsis alborubida.
